Glycerol degradation via glycerol kinase pathway in Helicoverpa armigera

Class: Polyol metabolism. Proteins placed by automatic annotation (unreviewed entries).

Sub-pathway: sn-glycerol 3-phosphate from glycerol
Step 1 of 1: glycerol kinase (EC 2.7.1.30). Genes: HaOG205240 (B5X24_HaOG205240, A0A2W1BLR3)
  glycerol + ATP = sn-glycerol 3-phosphate + ADP + H(+) [RHEA:21644]

Not placed at a step:
Other members. Genes: HaOG212083 (B5X24_HaOG212083, A0A2W1B823), HaOG212095 (B5X24_HaOG212095, A0A2W1B9Y6)
